spermine and spermidine degradation I

Organism: Amaranthus hypochondriacus
Source: AhypochondriacusCyc enzyme list, placed on PMN pathways by enzyme name (computationally predicted pathway/genome database)

Reaction steps:
1. acetyl-CoA + spermine => N1-acetylspermine + coenzyme A + H+ (EC 2.3.1.57; RXN-9939)
   no enzyme is linked to this step in the database
2. N1-acetylspermine + dioxygen + H2O => spermidine + 3-acetamidopropanal + hydrogen peroxide (EC 1.5.3.13; RXN-9940)
   enzyme: N1-acetylspermine oxidase, encoded by AH017988, AH017987
3. spermine + dioxygen + H2O => spermidine + 3-aminopropanal + hydrogen peroxide (EC 1.5.3.17, 1.5.3.16; RXN-9015)
   enzyme: spermine oxidase, encoded by AH000912, AH000911, AH001116, AH000074, AH022726, AH017988, AH017085, AH017490, AH017987, AH010773, AH009995, AH007845, AH008940
4. acetyl-CoA + spermidine => N1-acetylspermidine + H+ + coenzyme A (EC 2.3.1.57; SPERMACTRAN-RXN)
   enzyme: diamine N-acetyltransferase, encoded by AH012428
   follows step 2
5. N1-acetylspermidine + dioxygen + H2O => putrescine + 3-acetamidopropanal + hydrogen peroxide (EC 1.5.3.13, 1.5.3.17; RXN-12091)
   enzyme: N1-acetylspermidine oxidase, encoded by AH000912, AH000911, AH001116, AH000074, AH022726, AH017085, AH017490, AH010773, AH009995, AH007845, AH008940

Genes (14): AH017988, AH017987, AH000912, AH000911, AH001116, AH000074, AH022726, AH017085, AH017490, AH010773, AH009995, AH007845, AH008940, AH012428

Identifier: PWY-6117
Synonyms: polyamine degradation I
Pathway class: Spermine and Spermidine Degradation
Expected taxonomic range: Opisthokonta; Apicomplexa
References: PMID 13678416, 16756494, 15221502, 17371265

Summary (from the reference record of this pathway):
General Background Polyamines such as spermine and spermidine are required for normal cellular function through their interaction with cellular macromolecules. They are critical regulators of cell growth, differentiation and death. Their metabolism is complex and many mechanisms regulate their levels to maintain polyamine homeostasis, including transcriptional, translational and post-translational regulation. Polyamine research has been of particular interest in the development of drugs to treat parasitic infections and cancer. Polyamines are found in all forms of life with the exception of the Methanobacteriales and Halobacteriales orders of archaea. In eukaryotic cells, the three polyamines spermine, spermidine and putrescine are biosynthesized from L-arginine (via L-ornithine) and L-methionine (see pathways spermine biosynthesis, spermidine biosynthesis I and putrescine biosynthesis III). Their degradation has been described as a retroconversion (or counter-conversion) of the biosynthetic process. Reviewed in [PMID 13678416] and [PMID 16756494]. Also see putrescine degradation III. About This Pathway In mammalian cells, the main mechanism for spermine and spermidine degradation involves the use of acetyl-CoA to convert them to N1-acetylated derivatives in the cytosol (a rate-limiting, or regulatory step) controlled by the inducible enzyme spermidine/spermine N1-acetyltransferase. This is followed by oxidation of the N1-acetylated derivatives in perosxisomes by a peroxisomal polyamine oxidase that has a preference for acetylated substrates. In addition, a cytosolic spermine oxidase degrades spermine to spermidine. The 3-aminopropanal formed in this reaction is an intermediate in β-alanine biosynthesis (see β-alanine biosynthesis I and β-alanine biosynthesis). The metabolic fate of 3-acetamidopropanal is unclear, although it may be metabolized within peroxisomes by aldehyde and alcohol dehydrogenases and may give rise to β-alanine via EC 3.5.1.21 (reviewed in [PMID 15221502]). Hydrogen peroxide may be degraded by peroxisomal catalase. In addition to their retroconversion to spermidine or putrescine, the N1-acetylated derivatives are also be exported from normal cells into the extracellular environment, as is putrescine. However, they are found in high concentration inside cancer cells, which links altered polyamine metabolism with carcinogenesis. This is an active field of research. The direct conversion of spermine to spermidine without acetylation, via spermine oxidase, is a more recent discovery and its significance to polyamine metabolism is under investigation. Reviewed in [PMID 13678416, 16756494] and [PMID 17371265].
